Organism: Triticum dicoccoides
Source: MapMan bin assignment (PLAZA 5.0)

Biosynthesis (2):
LOC119301388 LOC119308986

Perception and signal transduction (6):
- TRIDC3AG012960
- TRIDC7AG002040
- TRIDC7AG001960
- TRIDC3BG017420
- LOC119277113 (BTB/POZ domain and ankyrin repeat-containing protein NPR2-like)
- LOC119269122 (BTB/POZ domain and ankyrin repeat-containing protein NPR2-like)

Conjugation and degradation (2):
TRIDC2BG059970, LOC119355978

Transport (2):
- TRIDC6BG012120
- TRIDC6AG008160

MapMan bin: Phytohormone action > salicylic acid
Identifier: 11.8
Parent bin: Phytohormone action
Child terms with annotated genes: Phytohormone action > salicylic acid > biosynthesis (2); Phytohormone action > salicylic acid > perception and signal transduction (6); Phytohormone action > salicylic acid > conjugation and degradation (2); Phytohormone action > salicylic acid > transport (2)
